# Phytohormone action > auxin

Organism: Marchantia polymorpha
Source: MapMan bin assignment (PLAZA 5.0)

Phytohormone action > auxin > biosynthesis (6):
- Mapoly0010s0220
- Mapoly0032s0124
- Mapoly0048s0052
- Mapoly0063s0040
- Mapoly0127s0005
- Mapoly1575s0001

Phytohormone action > auxin > perception and signal transduction (4):
Mapoly0013s0010, Mapoly0034s0017, Mapoly0035s0062, Mapoly0051s0078

Phytohormone action > auxin > transport (12):
Mapoly0027s0108, Mapoly0027s0111, Mapoly0027s0112, Mapoly0031s0115, Mapoly0037s0014, Mapoly0053s0108, Mapoly0055s0125, Mapoly0075s0052, Mapoly0075s0053, Mapoly0089s0050, Mapoly0092s0043, Mapoly0134s0020

Identifier: 11.2
Parent bin: Phytohormone action
Child terms with annotated genes: Phytohormone action > auxin > biosynthesis (6); Phytohormone action > auxin > perception and signal transduction (4); Phytohormone action > auxin > transport (12)
